One subsystem of EMBL GEMs Streptomyces canus DSM 40275, a genome-scale metabolic model of Streptomyces canus DSM 40275: 19 reactions and 31 genes.
The model file names no subsystems; reactions are grouped by the subsystem or pathway that their identifiers have in BiGG, VMH, KEGG or MetaCyc, so a group may be only a fragment of its pathway.

1. 3-deoxy-D-arabino-heptulosonate 7-phosphate synthetase, EC 2.5.1.54
   D-Erythrose 4-phosphate + H2O + Phosphoenolpyruvate -> 2-Dehydro-3-deoxy-D-arabino-heptonate 7-phosphate + Phosphate  (cytosol)
   Genes: WP_062037856.1

2. 3-dehydroquinate synthase, EC 4.2.3.4
   2-Dehydro-3-deoxy-D-arabino-heptonate 7-phosphate -> 3-Dehydroquinate + Phosphate  (cytosol)
   Genes: WP_062045045.1

3. 3-dehydroquinate dehydratase, irreversible, EC 4.2.1.10
   3-Dehydroquinate -> 3-Dehydroshikimate + H2O  (cytosol)
   Genes: WP_062038318.1 or WP_062044024.1

4. Shikimate dehydrogenase, EC 1.1.1.282
   3-Dehydroshikimate + H+ + NADPH <-> NADP+ + Shikimate  (cytosol)
   Genes: WP_062045048.1 or WP_062047852.1

5. Shikimate kinase, EC 2.7.1.71
   ATP + Shikimate -> ADP + H+ + Shikimate 5-phosphate  (cytosol)
   Genes: WP_062045046.1

6. 3-phosphoshikimate 1-carboxyvinyltransferase, EC 2.5.1.19
   Phosphoenolpyruvate + Shikimate 5-phosphate <-> 5-O-(1-Carboxyvinyl)-3-phosphoshikimate + Phosphate  (cytosol)
   Genes: WP_062046228.1 or WP_062049560.1

7. Chorismate synthase, EC 4.2.3.5
   5-O-(1-Carboxyvinyl)-3-phosphoshikimate -> Chorismate + Phosphate  (cytosol)
   Genes: WP_059207963.1

8. Anthranilate synthase, EC 4.1.3.27
   Chorismate + L-Glutamine -> Anthranilate + L-Glutamate + H+ + Pyruvate  (cytosol)
   Genes: WP_062038029.1 or WP_062045238.1

9. Anthranilate phosphoribosyltransferase, EC 2.4.2.18
   Anthranilate + 5-Phospho-alpha-D-ribose 1-diphosphate -> Diphosphate + N-(5-Phospho-D-ribosyl)anthranilate  (cytosol)
   Genes: WP_062037783.1

10. Phosphoribosylanthranilate isomerase (irreversible), EC 5.3.1.24
   N-(5-Phospho-D-ribosyl)anthranilate -> 1-(2-Carboxyphenylamino)-1-deoxy-D-ribulose 5-phosphate  (cytosol)
   Genes: WP_057618479.1 or WP_062043700.1 or WP_079162857.1

11. Indole-3-glycerol-phosphate synthase, EC 4.1.1.48
   1-(2-Carboxyphenylamino)-1-deoxy-D-ribulose 5-phosphate + H+ -> C'-(3-Indolyl)-glycerol 3-phosphate + CO2 + H2O  (cytosol)
   Genes: trpC [WP_057618470_1]

12. Tryptophan synthase (indoleglycerol phosphate), EC 4.2.1.20
   C'-(3-Indolyl)-glycerol 3-phosphate + L-Serine -> Glyceraldehyde 3-phosphate + H2O + L-Tryptophan  (cytosol)
   Genes: WP_062038038.1 and WP_062038041.1

13. Tryptophan synthase (indoleglycerol phosphate), EC 4.2.1.20
   C'-(3-Indolyl)-glycerol 3-phosphate -> Glyceraldehyde 3-phosphate + Indole  (cytosol)
   Genes: WP_062038038.1 and WP_062038041.1

14. Tryptophan synthase (indole), EC 4.2.1.20
   Indole + L-Serine -> H2O + L-Tryptophan  (cytosol)
   Genes: WP_062038038.1 and WP_062038041.1

15. Phenylalanine transaminase, EC 2.6.1.9
   2-Oxoglutarate + L-Phenylalanine <-> L-Glutamate + Phenylpyruvate  (cytosol)
   Genes: WP_062036968.1 or WP_062044932.1 or WP_062046152.1 or WP_062047475.1 or WP_062052331.1 or WP_079076951.1

16. Tyrosine transaminase, EC 2.6.1.1, 2.6.1.5, 2.6.1.57
   2-Oxoglutarate + L-Tyrosine <-> 3-(4-Hydroxyphenyl)pyruvate + L-Glutamate  (cytosol)
   Genes: WP_062036968.1 or WP_062044932.1 or WP_062046152.1 or WP_062047475.1 or WP_079076951.1

17. Chorismate mutase, EC 5.4.99.5
   Chorismate -> Prephenate  (cytosol)
   Genes: WP_062038125.1 or WP_062045876.1 or WP_062052069.1

18. Prephenate dehydrogenase, EC 1.3.1.12
   NAD+ + Prephenate -> 3-(4-Hydroxyphenyl)pyruvate + CO2 + NADH  (cytosol)
   Genes: WP_062038125.1 or WP_062052068.1

19. Prephenate dehydratase, EC 4.2.1.91
   H+ + Prephenate -> CO2 + H2O + Phenylpyruvate  (cytosol)
   Genes: WP_062041185.1 or WP_062047031.1

Genes: WP_062037783.1, WP_062038029.1, WP_062045238.1, WP_062038125.1, WP_062045876.1, WP_062052069.1, WP_059207963.1, WP_062037856.1, WP_062045045.1, WP_062038318.1, WP_062044024.1, trpC, WP_062036968.1, WP_062044932.1, WP_062046152.1, WP_062047475.1, WP_062052331.1, WP_079076951.1, WP_062052068.1, WP_062041185.1, WP_062047031.1, WP_057618479.1, WP_062043700.1, WP_079162857.1, WP_062046228.1, WP_062049560.1, WP_062045048.1, WP_062047852.1, WP_062045046.1, WP_062038038.1, WP_062038041.1

Subsystem: Tyrosine, Tryptophan, and Phenylalanine Metabolism